pyridoxal 5'-phosphate salvage II (plants)

Organism: Zea mays
Source: CornCyc table of 20230103 (computationally predicted pathway/genome database)

Identifier: PWY-7204
Synonyms: vitamin B6 salvage (plants)
Pathway class: Vitamin B6 Biosynthesis
Evidence in the reference record: computational

Summary (from the reference record of this pathway):
Vitamin B6 is a group term for pyridoxal (PL), pyridoxine (PN), pyridoxamine (PM) and their 5'-phosphorylated derivatives pyridoxal 5'-phosphate (PLP), pyridoxine 5'-phosphate (PNP) and pyridoxamine 5'-phosphate (PMP) which are also referred to as vitamers. Plants, fungi and bacteria possess the biosynthetic capability to produce vitamin B6 via a de novo PLP biosynthesis [PMID 17822383] however auxotrophic organisms such as mammalians require the external uptake of the non-phosphorylated vitamers which are then being converted to PLP in the intracellular vitamin B6 salvage pathway [PMID 15483325]. Pyridoxal 5'-phosphate is considered the active form of vitamin B6 and is involved as essential cofactor in amino acid biosynthetic pathways [PMID 7840669] [PMID 11402193] [PMID 11344332] and a diversity of other enzymatic reactions [PMID 17512961] [PMID 19145213]. In plants, PLP is known as cofactor of various key enzymes which play a role in ethylene biosynthesis [PMID 10557240], chlorophyll and tetrapyrrole synthesis [PMID 12767809], de novo sphingolipid biosynthesis [PMID 11171191] and carbohydrate metabolism [PMID 6778873]. Moreover, vitamers have been shown to have antioxidant properties impeding the formation of reactive oxygen species (ROS) and are considered to be involved in stress response pathways [PMID 10687384] [PMID 17227548] [PMID 19903353] [PMID 19145213]. The vitamin B6 salvage pathway for plants is very similar to the bacterial variant (see pyridoxal 5'-phosphate salvage I). Three enzymes from plants catalyzing main reactions in the salvage pathway have been characterized so far. The non-phophorylated vitamers PL, PN, and PM are phosphorylated to PLP, PNP, and PMP through pyridoxal kinase(s). So far the phosphorylation of pyridoxal to pyridoxal 5'-phosphate has been demonstrated in wheat and Arabidopsis. Although not tested as substrates in these experiments it is expected that the pyridoxal kinase works likewise with pyridoxine and pyridoxamine [PMID 12244454] [PMID 15499907]. The reverse reactions catalyzed by phosphatases have been suggested based on homologues of microbial and animal genes that exist in plant genomes but no enzymes have been reported yet. The formed phosphorylated vitamers, i.e. pyridoxine 5'-phosphate and pyridoxamine 5'-phosphate are converted to pyridoxal 5'-phosphate by the catalytic action of pyridoxine/pyrimidine 5'-phosphate oxidases [PMID 17224143] [PMID 7138019]. In addition, a pyridoxal reductase from Arabidopsis has been purified that catalyzes the NADPH-dependent reduction of pyridoxal to pyridoxine [PMID 21533842]. Hence, it appears that plants, with the vitamin B6 salvage pathway, maintain pools of the various vitamers and possess the ability to generate and recycle non-phosphorylated and phosphorylated forms which upon demand generate the active vitamin B6 pyridoxal 5'-phosphate.

Reactions in order:
1. pyridoxine 5'-phosphate + H2O => pyridoxine + phosphate (EC 3.1.3.74; RXN-14181; location: periplasm (sensu Gram-negative Bacteria))
   no enzyme is linked to this step in the database
   follows step 2
2. ATP + pyridoxine => H+ + ADP + pyridoxine 5'-phosphate (EC 2.7.1.35; PNKIN-RXN)
   no enzyme is linked to this step in the database
   follows step 3, 4
3. dioxygen + pyridoxine 5'-phosphate => hydrogen peroxide + pyridoxal 5'-phosphate (EC 1.4.3.5; PNPOXI-RXN)
   enzyme: pyridoxine 5'-phosphate oxidase, encoded by Zm00001eb001050, Zm00001eb027880, Zm00001eb123990, Zm00001eb244850
   follows step 4, 5
4. H+ + NADPH + pyridoxal <=> NADP+ + pyridoxine (EC 1.1.1.65; PYRIDOXINE-4-DEHYDROGENASE-RXN)
   enzyme: pyridoxine 4-dehydrogenase, encoded by Zm00001eb077890, Zm00001eb096060, Zm00001eb117640, Zm00001eb220220
   follows step 5
5. pyridoxal + ATP => pyridoxal 5'-phosphate + H+ + ADP (EC 2.7.1.35; PYRIDOXKIN-RXN)
   enzyme: pyridoxal kinase, encoded by Zm00001eb135500
   follows step 9, 3
6. pyridoxamine 5'-phosphate + H2O => pyridoxamine + phosphate (EC 3.1.3.74; RXN-14046)
   no enzyme is linked to this step in the database
   follows step 8, 7
7. ATP + pyridoxamine => H+ + ADP + pyridoxamine 5'-phosphate (EC 2.7.1.35; PYRAMKIN-RXN)
   no enzyme is linked to this step in the database
   follows step 8
8. dioxygen + H2O + pyridoxamine 5'-phosphate => ammonium + hydrogen peroxide + pyridoxal 5'-phosphate (EC 1.4.3.5; PMPOXI-RXN)
   enzyme: pyridoxamine 5'-phosphate oxidase, encoded by Zm00001eb001050, Zm00001eb027880, Zm00001eb123990, Zm00001eb244850
   follows step 6
9. pyridoxal 5'-phosphate + H2O => pyridoxal + phosphate (EC 3.1.3.74; 3.1.3.74-RXN; location: periplasm (sensu Gram-negative Bacteria), cytosol)
   enzyme: pyridoxal phosphatase, encoded by Zm00001eb012270, Zm00001eb037350, Zm00001eb054100, Zm00001eb063350, Zm00001eb239610, Zm00001eb328560, Zm00001eb342820, Zm00001eb362210, Zm00001eb397730
   follows step 5, 3

Genes (18): Zm00001eb001050, Zm00001eb027880, Zm00001eb123990, Zm00001eb244850, Zm00001eb077890, Zm00001eb096060, LOCLOC100191774, Zm00001eb220220, Zm00001eb135500, Zm00001eb012270, Zm00001eb037350, Zm00001eb054100, Zm00001eb063350, Zm00001eb239610, Zm00001eb328560, Zm00001eb342820, Zm00001eb362210, Zm00001eb397730
